A KEGG organism pathway
Organism: Candidatus Kuenenia stuttgartensis (Prokaryotes > Bacteria > Planctomycetota > Kuenenia)
Genes are placed on KEGG's reference pathway by orthology. The organism may not use every step.

Reaction sequence 1
1) Pyruvate => (S)-2-Acetolactate. (S)-2-Acetolactate + CO2 <=> 2 Pyruvate (R00226, EC 2.2.1.6). Catalysed by acetolactate synthase I/II/III large subunit: ilvX (KSMBR1_0559), ilvB (KSMBR1_1447); acetolactate synthase I/III small subunit: ilvN (KSMBR1_2399).
2) (S)-2-Acetolactate <=> 3-Hydroxy-3-methyl-2-oxobutanoic acid (R05071, EC 1.1.1.86). Catalysed by ketol-acid reductoisomerase: ilvC (KSMBR1_2400).
3) 3-Hydroxy-3-methyl-2-oxobutanoic acid <=> (R)-2,3-Dihydroxy-3-methylbutanoate. (R)-2,3-Dihydroxy-3-methylbutanoate + NADP+ <=> 3-Hydroxy-3-methyl-2-oxobutanoic acid + NADPH + H+ (R04440, EC 1.1.1.86). Catalysed by ketol-acid reductoisomerase: ilvC.
* Alternative to steps 2-3: (S)-2-Acetolactate => (R)-2,3-Dihydroxy-3-methylbutanoate. (R)-2,3-Dihydroxy-3-methylbutanoate + NADP+ <=> (S)-2-Acetolactate + NADPH + H+ (R04439, EC 1.1.1.86). Catalysed by ketol-acid reductoisomerase: ilvC.
4) (R)-2,3-Dihydroxy-3-methylbutanoate => 3-Methyl-2-oxobutanoic acid. (R)-2,3-Dihydroxy-3-methylbutanoate <=> 3-Methyl-2-oxobutanoic acid + H2O (R04441, EC 4.2.1.9). Catalysed by dihydroxy-acid dehydratase: ilvD (KSMBR1_3020).
5) 3-Methyl-2-oxobutanoic acid => L-Valine. L-Valine + 2-Oxoglutarate <=> 3-Methyl-2-oxobutanoic acid + L-Glutamate (R01214, EC 2.6.1.42). Catalysed by branched-chain amino acid aminotransferase: ilvE_2 (KSMBR1_0536), ilvE_1 (KSMBR1_0273).
6) New starting compound: 2-Oxobutanoate => (S)-2-Aceto-2-hydroxybutanoate. Pyruvate + 2-Oxobutanoate <=> (S)-2-Aceto-2-hydroxybutanoate + CO2 (R08648, EC 2.2.1.6). Catalysed by acetolactate synthase I/II/III large subunit: ilvX, ilvB; acetolactate synthase I/III small subunit: ilvN.
7) (S)-2-Aceto-2-hydroxybutanoate <=> (R)-3-Hydroxy-3-methyl-2-oxopentanoate (R05069, EC 1.1.1.86). Catalysed by ketol-acid reductoisomerase: ilvC.
8) (R)-3-Hydroxy-3-methyl-2-oxopentanoate <=> (R)-2,3-Dihydroxy-3-methylpentanoate. (R)-2,3-Dihydroxy-3-methylpentanoate + NADP+ <=> (R)-3-Hydroxy-3-methyl-2-oxopentanoate + NADPH + H+ (R05068, EC 1.1.1.86). Catalysed by ketol-acid reductoisomerase: ilvC.
9) (R)-2,3-Dihydroxy-3-methylpentanoate => (S)-3-Methyl-2-oxopentanoic acid. (R)-2,3-Dihydroxy-3-methylpentanoate <=> (S)-3-Methyl-2-oxopentanoic acid + H2O (R05070, EC 4.2.1.9). Catalysed by dihydroxy-acid dehydratase: ilvD.
10) (S)-3-Methyl-2-oxopentanoic acid => L-Isoleucine. L-Isoleucine + 2-Oxoglutarate <=> (S)-3-Methyl-2-oxopentanoic acid + L-Glutamate (R02199, EC 2.6.1.42). Catalysed by branched-chain amino acid aminotransferase: ilvE_2, ilvE_1.

Reaction sequence 2
1) 3-Methyl-2-oxobutanoic acid + Acetyl-CoA => alpha-Isopropylmalate. alpha-Isopropylmalate + CoA <=> Acetyl-CoA + 3-Methyl-2-oxobutanoic acid + H2O (R01213, EC 2.3.3.13). Catalysed by 2-isopropylmalate synthase: leuA_2 (KSMBR1_3785), leuA_1 (KSMBR1_3638).
2) alpha-Isopropylmalate <=> (2R,3S)-3-Isopropylmalate. alpha-Isopropylmalate <=> 2-Isopropylmaleate + H2O (R03968, EC 4.2.1.33). Catalysed by 3-isopropylmalate/(R)-2-methylmalate dehydratase large subunit: leuC (KSMBR1_2775); 3-isopropylmalate/(R)-2-methylmalate dehydratase small subunit: leuD (KSMBR1_2773). Then: (2R,3S)-3-Isopropylmalate <=> 2-Isopropylmaleate + H2O (R04001, EC 4.2.1.33). Catalysed by 3-isopropylmalate/(R)-2-methylmalate dehydratase large subunit: leuC; 3-isopropylmalate/(R)-2-methylmalate dehydratase small subunit: leuD.
3) (2R,3S)-3-Isopropylmalate => 4-Methyl-2-oxopentanoate. (2R,3S)-3-Isopropylmalate + NAD+ <=> (2S)-2-Isopropyl-3-oxosuccinate + NADH + H+ (R04426, EC 1.1.1.85). Catalysed by 3-isopropylmalate dehydrogenase: leuB (KSMBR1_3016). Then: 4-Methyl-2-oxopentanoate + CO2 <=> (2S)-2-Isopropyl-3-oxosuccinate (R01652). Non-enzymatic.

Reaction sequence 3 (genes listed for only part of it)
1) Pyruvate => (R)-2-Methylmalate. Reaction R07399. No gene is listed for this step.
2) (R)-2-Methylmalate => 2-Methylmaleate. (R)-2-Methylmalate <=> 2-Methylmaleate + H2O (R03896, EC 4.2.1.35). Catalysed by 3-isopropylmalate/(R)-2-methylmalate dehydratase large subunit: leuC; 3-isopropylmalate/(R)-2-methylmalate dehydratase small subunit: leuD.
3) 2-Methylmaleate => D-erythro-3-Methylmalate. 2-Methylmaleate + H2O <=> D-erythro-3-Methylmalate (R03898, EC 4.2.1.35). Catalysed by 3-isopropylmalate/(R)-2-methylmalate dehydratase large subunit: leuC; 3-isopropylmalate/(R)-2-methylmalate dehydratase small subunit: leuD.
4) D-erythro-3-Methylmalate => 2-Oxobutanoate. 2-Oxobutanoate + CO2 + NADH + H+ <=> D-erythro-3-Methylmalate + NAD+ (R00994, EC 1.1.1.85). Catalysed by 3-isopropylmalate dehydrogenase: leuB.

Further reactions
* 3-Methyl-2-oxobutanoic acid <=> L-Valine. L-Valine + Pyruvate <=> 3-Methyl-2-oxobutanoic acid + L-Alanine (R01215, EC 2.6.1.66). Catalysed by alanine-synthesizing transaminase: aspC_1 (KSMBR1_1737).
* 3-Methyl-2-oxobutanoic acid => L-Valine. L-Valine + H2O + NAD+ <=> 3-Methyl-2-oxobutanoic acid + Ammonia + NADH + H+ (R01434, EC 1.4.1.9). Catalysed by leucine dehydrogenase: leuDH (KSMBR1_2971).
* (S)-3-Methyl-2-oxopentanoic acid => L-Isoleucine. L-Isoleucine + NAD+ + H2O <=> (S)-3-Methyl-2-oxopentanoic acid + Ammonia + NADH + H+ (R02196, EC 1.4.1.9). Catalysed by leucine dehydrogenase: leuDH.
* L-Leucine <=> 4-Methyl-2-oxopentanoate. L-Leucine + H2O + NAD+ <=> 4-Methyl-2-oxopentanoate + Ammonia + NADH + H+ (R01088, EC 1.4.1.9). Catalysed by leucine dehydrogenase: leuDH.
* L-Leucine <=> 4-Methyl-2-oxopentanoate. L-Leucine + 2-Oxoglutarate <=> 4-Methyl-2-oxopentanoate + L-Glutamate (R01090, EC 2.6.1.42). Catalysed by branched-chain amino acid aminotransferase: ilvE_2, ilvE_1.

Compounds on the reference map, across all species
Pyruvate; Acetyl-CoA; 2-Oxobutanoate; L-Leucine; 3-Methyl-2-oxobutanoic acid; L-Valine; L-Threonine; 4-Methyl-2-oxopentanoate; L-Isoleucine; (S)-3-Methyl-2-oxopentanoic acid; 2-Methylmaleate; alpha-Isopropylmalate; (R)-2-Methylmalate; 2-Isopropylmaleate; 3-Hydroxy-3-methyl-2-oxobutanoic acid; (2S)-2-Isopropyl-3-oxosuccinate; (R)-2,3-Dihydroxy-3-methylbutanoate; (2R,3S)-3-Isopropylmalate; (S)-2-Aceto-2-hydroxybutanoate; (R)-2,3-Dihydroxy-3-methylpentanoate; (S)-2-Acetolactate; D-erythro-3-Methylmalate; (R)-3-Hydroxy-3-methyl-2-oxopentanoate

The pathway described above: Valine, leucine and isoleucine biosynthesis - Candidatus Kuenenia stuttgartensis
KEGG pathway kst00290
Class: Metabolism > Amino acid metabolism

Modules complete in this genome
* Valine/isoleucine biosynthesis, pyruvate => valine / 2-oxobutanoate => isoleucine (M00019)
* Leucine biosynthesis, 2-oxoisovalerate => 2-oxoisocaproate (M00432)

Related pathways
* Glycine, serine and threonine metabolism; Valine, leucine and isoleucine degradation; Pyruvate metabolism
